MapMan bin: Chromatin organisation > DNA methylation > RNA-independent DNA methylation > regulatory cofactor (ORTH/VIM)
Species: Aquilegia oxysepala
Database: MapMan bin assignment (PLAZA 5.0)
Identifier: 12.5.2.3
Parent bin: Chromatin organisation > DNA methylation > RNA-independent DNA methylation

Genes assigned to this bin (7):
Aqoxy3G04135, Aqoxy3G00249, Aqoxy1G02842, Aqoxy4G01382, Aqoxy4G01386, Aqoxy3G04134, Aqoxy7G02347
